Acetoin degradation in Aquisalibacillus elongatus

Class: Ketone degradation. Proteins placed by automatic annotation (unreviewed entries).

Other members. Genes: EDC24_0202 (A0A3N5CDV8)
